Regulation of RUNX3 expression and activity

Organism: Mus musculus
Source: Reactome R-MMU-8941858

Inferred computationally, by protein orthology, from the curated human pathway; names of forms and residue numbers follow that pathway's proteins.

Evidence (PubMed): 27048832, 20100835, 18767071, 15156175, 19808967, 26004068, 20176475, 18850007, 15138260, 23333304

Part of: Transcriptional regulation by RUNX3

Steps in order:

Step 1. RUNX3 translocates to the nucleus
Equation: RUNX3 [cytosol] -> RUNX3 [nucleoplasm]
Activators (+): Dimeric TGFB1 [extracellular region]
Negative regulators: phospho-MyrG-p-Y419-SRC (Src) [plasma membrane]
Where:
  Dimeric TGFB1 = complex of 2 TGFB1
  phospho-MyrG-p-Y419-SRC (Src): with N-myristoylglycine at 2, O4'-phospho-L-tyrosine at 419
Evidence (PubMed): 20100835, 16140942
Followed by: step 8, step 2, step 9
Leads on, in another pathway, to: RUNX3 binds the NOTCH1 coactivator complex (in RUNX3 regulates NOTCH signaling); RUNX3 binds SMAD3 and SMAD4 (in RUNX3 regulates CDKN1A transcription); RUNX3 binds TP53 (in RUNX3 regulates CDKN1A transcription); RUNX3 binds TEADs and YAP1 (in RUNX3 regulates YAP1-mediated transcription); RUNX3 binds CTNNB1:TCF7L2,(LEF1,TCF7L1,TCF7) (in RUNX3 regulates WNT signaling); RUNX3 binds ZFHX3 (in RUNX3 regulates CDKN1A transcription)

Step 2. MDM2 binds RUNX3
Equation: p-S166,S188-MDM2 dimer + RUNX3 -> RUNX3:p-S166,S188-MDM2 dimer
Takes place in: nucleoplasm
Where:
  p-S166,S188-MDM2 dimer = complex of 2 p-S166,S188-MDM2 (Mdm2)
  p-S166,S188-MDM2 (Mdm2): with O-phospho-L-serine at 166, O-phospho-L-serine at 188
  RUNX3:p-S166,S188-MDM2 dimer = complex of p-S166,S188-MDM2 dimer, RUNX3
Evidence (PubMed): 19808967
Follows, from another pathway: MDM2 forms homo- or heterodimers (in Stabilization of p53)
Followed by: step 3

Step 3. MDM2 polyubiquitinates RUNX3
Equation: 6 Ubiquitin + RUNX3:p-S166,S188-MDM2 dimer -> PolyUb-K94,K148-RUNX3 + p-S166,S188-MDM2 dimer
Takes place in: nucleoplasm
Catalyst: RUNX3:p-S166,S188-MDM2 dimer, ubiquitin protein ligase activity (active unit: p-S166,S188-MDM2 dimer) (EC 2.3.2.-)
Where:
  Ubiquitin = any of Ubiquitin (Uba52), Ubiquitin (Ubb 1), Ubiquitin (Pps27a) (Rps27a), Rps27a(77-152), Ubiquitin (Ubc 1), Ubiquitin (Ubc 2), Ubiquitin (Ubc 3), Ubiquitin related 1 (Ubc r1), Ubiquitin (Ubc 4), Ubiquitin (Ubc 5), Ubiquitin (Ubc 6), Ubiquitin (Ubc 7), Ubiquitin (Ubc 8)
  PolyUb-K94,K148-RUNX3: with ubiquitinylated lysine at 94, ubiquitinylated lysine at 148
Evidence (PubMed): 19808967
Followed by: step 4

Step 4. Polyubiquitinated RUNX3 translocates to the cytosol
Equation: PolyUb-K94,K148-RUNX3 [nucleoplasm] -> PolyUb-K94,K148-RUNX3 [cytosol]
Evidence (PubMed): 19808967
Followed by: step 5

Step 5. Polyubiquitinated RUNX3 is degraded by the proteasome
Equation: PolyUb-K94,K148-RUNX3 -> 6 ubiquitin
Takes place in: cytosol
Catalyst: 26S proteasome [nucleoplasm], endopeptidase activity
Where:
  ubiquitin = any of Ubiquitin (Uba52), Ubiquitin (Ubb 1), Ubiquitin (Pps27a) (Rps27a), Rps27a(77-152), Ubiquitin (Ubc 1), Ubiquitin (Ubc 2), Ubiquitin (Ubc 3), Ubiquitin related 1 (Ubc r1), Ubiquitin (Ubc 4), Ubiquitin (Ubc 5), Ubiquitin (Ubc 6), Ubiquitin (Ubc 7), Ubiquitin (Ubc 8)
  26S proteasome = complex of 20S core particle, 19S regulatory particle
  20S core particle = complex of 2 20S CP outer ring, 2 20S CP inner ring
  20S CP outer ring = complex of Psma3, Psma1, Psma4, Psma2, PSMA7, Psma6, Psma5
  20S CP inner ring = complex of PSMB6, PSMB1, Psmb2, Psmb3, PSMB5, Psmb7, Psmb4
  19S regulatory particle = complex of 19S RP base, 19S RP lid
  19S RP base = complex of ADRM1, PSMD1, PSMC2:PSMC1:PSMD2, PSMC4:PSMC5, PSMC3:PSMC6
  PSMC2:PSMC1:PSMD2 = complex of PSMD2, PSMC2:PSMC1
  PSMC2:PSMC1 = complex of PSMC2, PSMC1
  PSMC4:PSMC5 = complex of PSMC5, PSMC4
  PSMC3:PSMC6 = complex of PSMC6, PSMC3
  19S RP lid = complex of PSMD8, 19S RP lid particle 2
  19S RP lid particle 2 = complex of 19S RP Lid Module 1, 19S RP lid particle 3
  19S RP Lid Module 1 = complex of PSMD11, PSMD7:PSMD12:PSMD13:PSMD14
  PSMD7:PSMD12:PSMD13:PSMD14 = complex of PSMD7, PSMD13, PSMD12, PSMD14
  19S RP lid particle 3 = complex of Ghost homologue of SEM1, PSMD6, PSMD3
Evidence (PubMed): 19808967

Step 6. RUNX3 binds SRC
Equation: RUNX3 [cytosol] + phospho-MyrG-p-Y419-SRC (Src) [plasma membrane] -> MyrG-p-Y419-SRC:RUNX3 [plasma membrane]
Where:
  MyrG-p-Y419-SRC:RUNX3 = complex of RUNX3, phospho-MyrG-p-Y419-SRC (Src)
Evidence (PubMed): 20100835
Followed by: step 7

Step 7. SRC phosphorylates RUNX3
Equation: MyrG-p-Y419-SRC:RUNX3 [plasma membrane] + ATP [cytosol] -> phospho-Runx3 [cytosol] + phospho-MyrG-p-Y419-SRC (Src) [plasma membrane] + ADP [cytosol]
Catalyst: MyrG-p-Y419-SRC:RUNX3 [plasma membrane], protein tyrosine kinase activity (active unit: phospho-MyrG-p-Y419-SRC (Src)) (EC 2.7.10.2)
Where:
  phospho-Runx3: with O4'-phospho-L-tyrosine
Evidence (PubMed): 20100835

Step 8. SMURFs ubiquitinate RUNX3
Equation: 3 Ubiquitin + RUNX3 -> PolyUb-RUNX3
Takes place in: nucleoplasm
Catalyst: SMURF, ubiquitin protein ligase activity (EC 2.3.2.-)
Negative regulators: EP300(2-2414)
Where:
  PolyUb-RUNX3: with ubiquitinylated lysine
  SMURF = any of SMURF1, SMURF2
Evidence (PubMed): 15138260

Step 9. CBFB binds RUNX3
Equation: CBFB + RUNX3 -> RUNX3:CBFB
Takes place in: nucleoplasm
Where:
  RUNX3:CBFB = complex of CBFB, RUNX3
Evidence (PubMed): 12776174, 15386419, 12352981, 23333304, 12093746
Leads on, in another pathway, to: RUNX3 binds EP300 (in RUNX3 regulates p14-ARF)

Genes (43): Adrm1, Cbfb, Ep300, Mdm2, Psma1, Psma2, Psma3, Psma4, Psma5, Psma6, Psma7, Psmb1, Psmb2, Psmb3, Psmb4, Psmb5, Psmb6, Psmb7, Psmc1, Psmc2, Psmc3, Psmc4, Psmc5, Psmc6, Psmd1, Psmd11, Psmd12, Psmd13, Psmd14, Psmd2, Psmd3, Psmd6, Psmd7, Psmd8, Rps27a, Runx3, Smurf1, Smurf2, Src, Tgfb1, Uba52, Ubb, Ubc